Organism: Mongoliitalea daihaiensis X100-76, genome GCF_021596945.1 (Bacteroidota); 5 of 46 orthologous groups of one pathway present.

- Cas3, CRISPR-Cas type I system-associated endonuclease/helicase Cas3 (COG1203): IPZ59_RS11415 (WP_236136176.1, 715 aa)
- Cas2, CRISPR/Cas system-associated endoribonuclease Cas2 (COG1343): IPZ59_RS11390 (WP_236136171.1, 87 aa)
- Cas4, CRISPR/Cas system-associated exonuclease Cas4, RecB family (COG1468): IPZ59_RS11400 (WP_236136173.1, 171 aa)
- Cas1, CRISPR-Cas system-associated integrase Cas1 (COG1518): IPZ59_RS11395 (WP_236136172.1, 334 aa)
- Cas6, CRISPR/Cas system endoribonuclease Cas6, RAMP superfamily (COG1583): IPZ59_RS11425 (WP_236136178.1, 218 aa), IPZ59_RS11430 (WP_236136179.1, 261 aa), IPZ59_RS18890 (WP_236137596.1, 289 aa)
Not found in this genome: Csm5 (COG1332), Cmr4 (COG1336), Csm3 (COG1337), Cas10 (COG1353), Cmr1 (COG1367), Csm2 (COG1421), Csx1 (COG1517), Csm4 (COG1567), Cmr6 (COG1604), Cas5 (COG1688), Cmr3 (COG1769), Cas7 (COG1857), Cas3 (COG2254), Cmr5 (COG3337), Csa3 (COG3415), Cas9 (COG3513), Cas7 (COG3649), Csm6 (COG4006), Cas4 (COG4343), Cas6a (COG5551), Cas10d (COG5930), Cas12a (COG5931), Cas3f (COG5932), Cas5f (COG5933), Cas6e (COG5934), Cas6f (COG5935), Cas7f (COG5936), Cas8a4 (COG5937), Cas8b1 (COG5938), Cas8b2 (COG5939), Cas8b3 (COG5940), Cas8c (COG5941), Cas8e (COG5942), Cas8f (COG5943), Cas8g1 (COG5944), Csb1gr7 (COG5945), Csb5gr5 (COG5946), Csc1gr5 (COG5947), Csc2gr7 (COG5948), Cse2gr11 (COG5949), Csx10gr5 (COG5950)

Pathway or system: CRISPR-Cas system.
